Glutathione metabolism - Stenotrophomonas cyclobalanopsidis
KEGG pathway scyc00480
Organism: Stenotrophomonas cyclobalanopsidis (Prokaryotes > Bacteria > other Gammaproteobacteria > Stenotrophomonas)
Derived from the reference map by orthology, which does not show that the pathway is active here.
Only part of this genome's gene assignments is listed here.
Class: Metabolism > Metabolism of other amino acids

Reactions:
  gamma-L-Glutamyl-L-cysteine => Glutathione. ATP + gamma-L-Glutamyl-L-cysteine + Glycine <=> ADP + Orthophosphate + Glutathione (R00497, EC 6.3.2.3). Catalysed by glutathione synthase: gshB (AB1723_10210).
  NADPH + Glutathione disulfide => NADP+ + Glutathione. 2 Glutathione + NADP+ <=> Glutathione disulfide + NADPH + H+ (R00115, EC 1.8.1.7). Catalysed by glutathione reductase (NADPH): gorA (AB1723_09035).
  Glutathione => Glutathione disulfide. Hydrogen peroxide + 2 Glutathione <=> Glutathione disulfide + 2 H2O (R00274, EC 1.11.1.9). Catalysed by glutathione peroxidase: AB1723_07755.
  Glutathione => Cys-Gly + L-Glutamate. Glutathione + H2O <=> Cys-Gly + L-Glutamate (R00494, EC 3.4.19.13). Catalysed by gamma-glutamyltranspeptidase / glutathione hydrolase: ggt (AB1723_03840), ggt (AB1723_11400).
  Glutathione + L-Amino acid => (5-L-Glutamyl)-L-amino acid + Cys-Gly. Glutathione + L-Amino acid <=> Cys-Gly + (5-L-Glutamyl)-L-amino acid (R01262, EC 2.3.2.2). Catalysed by gamma-glutamyltranspeptidase / glutathione hydrolase: ggt.
  R-S-Glutathione => R-S-Cysteinylglycine + L-Glutamate. R-S-Glutathione + H2O <=> R-S-Cysteinylglycine + L-Glutamate (R03916, EC 2.3.2.2). Catalysed by gamma-glutamyltranspeptidase / glutathione hydrolase: ggt.
  NADP+ => NADPH. 6-Phospho-D-gluconate + NADP+ <=> D-Ribulose 5-phosphate + CO2 + NADPH + H+ (R01528, EC 1.1.1.44). Catalysed by 6-phosphogluconate dehydrogenase: gnd (AB1723_11945).
  NADP+ => NADPH. beta-D-Glucose 6-phosphate + NADP+ <=> D-Glucono-1,5-lactone 6-phosphate + NADPH + H+ (R02736, EC 1.1.1.363, 1.1.1.49). Catalysed by glucose-6-phosphate 1-dehydrogenase: zwf (AB1723_03730).
  Putrescine => Spermidine. S-Adenosylmethioninamine + Putrescine <=> 5'-Methylthioadenosine + Spermidine (R01920, EC 2.5.1.16). Catalysed by spermidine synthase: speE (AB1723_13620).
  Cadaverine => Aminopropylcadaverine. S-Adenosylmethioninamine + Cadaverine <=> 5'-Methylthioadenosine + Aminopropylcadaverine (R08359, EC 2.5.1.16). Catalysed by spermidine synthase: speE.
